Organism: Dorea phocaeensis. Proteins placed by automatic annotation (unreviewed entries).

Sub-pathway: formate from pyruvate
Step 1 of 1: formate C-acetyltransferase (EC 2.3.1.54). Genes: pflB (G5A66_05285, A0A850HH27)
  formate + acetyl-CoA = pyruvate + CoA [RHEA:11844]

Pathway: pyruvate fermentation (fermentation) in Dorea phocaeensis.
